Organism: Pseudoclavibacter caeni. Proteins placed by automatic annotation (unreviewed entries).

Other members. Genes: pgsA (F8O02_05145, A0A7C8BNJ0)

Pathway: phospholipid metabolism (lipid metabolism) in Pseudoclavibacter caeni.
